A KEGG organism pathway
Organism: Novilysobacter avium (Prokaryotes > Bacteria > other Gammaproteobacteria > Novilysobacter)
Derived from the reference map by orthology, which does not show that the pathway is active here.

## Genes
  INQ42_03100: 5-formyltetrahydrofolate cyclo-ligase [K01934; EC 6.3.3.2]
  INQ42_10185: dihydrofolate reductase [K00287; EC 1.5.1.3]
  INQ42_02320: serine hydroxymethyltransferase [K00600; EC 2.1.2.1]
  INQ42_10190: thymidylate synthase [K00560; EC 2.1.1.45]
  metH (INQ42_07370): methionine synthase [K00548; EC 2.1.1.13]

This pathway is Folate transport and metabolism - Novilysobacter avium.
KEGG pathway lavi04981
Class: Organismal Systems > Digestive system
